SLC5A7
Organism: Homo sapiens
Evidence: text mining, prediction, high-throughput screens or automatic expansion of pathway diagrams; not curated as such by hand
Identifier: Q9GZV3
Protein name: High affinity choline transporter 1

Text-mined or predicted regulation:
- Transcription factors without a cited paper, each regulates transcription of SLC5A7: CEBPA, CTCF, E2F1, FOXA1, GATA3, PRDM14 [PAZAR, DoRothEA confidence D]